Selenocompound metabolism - Sneathiella marina
KEGG pathway snea00450
Organism: Sneathiella marina (Prokaryotes > Bacteria > Alphaproteobacteria > Sneathiella)
The steps and any description are KEGG's general ones. This genome's genes are matched to them by orthology.
Class: Metabolism > Metabolism of other amino acids

Reactions:
- L-Selenocysteine => L-Alanine + Hydrogen selenide. L-Selenocysteine + Reduced acceptor <=> Hydrogen selenide + L-Alanine + Acceptor (R03599, EC 4.4.1.16). Catalysed by cysteine desulfurase / selenocysteine lyase: NBZ79_09465.
- Selenate => Adenylyl selenate. ATP + Selenate <=> Diphosphate + Adenylyl selenate (R04929, EC 2.7.7.4). Catalysed by bifunctional enzyme CysN/CysC: cysN (NBZ79_08260); sulfate adenylyltransferase subunit 2: cysD (NBZ79_08265).
- L-Selenocysteine => L-Selenocystathionine. O-Phosphorylhomoserine + L-Selenocysteine <=> L-Selenocystathionine + Orthophosphate (R04944, EC 2.5.1.48). Catalysed by cystathionine gamma-synthase: NBZ79_13090.
- L-Selenocystathionine => Selenohomocysteine. L-Selenocystathionine + H2O <=> Selenohomocysteine + Ammonia + Pyruvate (R04941, EC 4.4.1.13). Catalysed by cysteine-S-conjugate beta-lyase: metC (NBZ79_12275).
- Selenohomocysteine => L-Selenomethionine. Selenohomocysteine + 5-Methyltetrahydropteroyltri-L-glutamate <=> L-Selenomethionine + Tetrahydropteroyltri-L-glutamate (R09365, EC 2.1.1.13). Catalysed by 5-methyltetrahydrofolate--homocysteine methyltransferase: bmt (NBZ79_02435), metH (NBZ79_08225), NBZ79_08385.
- L-Selenomethionine => Selenomethionyl-tRNA(Met). ATP + L-Selenomethionine + tRNA(Met) <=> AMP + Diphosphate + Selenomethionyl-tRNA(Met) (R04773, EC 6.1.1.10). Catalysed by methionyl-tRNA synthetase: metG (NBZ79_08085).
- L-Selenocysteine => L-Selenocystathionine. O-Succinyl-L-homoserine + L-Selenocysteine <=> L-Selenocystathionine + Succinate (R04946, EC 2.5.1.48). Catalysed by cystathionine gamma-synthase: NBZ79_13090.
- Selenite => Hydrogen selenide. Hydrogen selenide + 3 NADP+ + 3 H2O <=> Selenite + 3 NADPH + 5 H+ (R03596, EC 1.8.1.9). Catalysed by thioredoxin reductase (NADPH): trxB (NBZ79_05290).
- Methylselenic acid => Methaneselenol. 2 NADPH + 2 H+ + Methylselenic acid <=> 2 NADP+ + 2 H2O + Methaneselenol (R09372, EC 1.8.1.9). Catalysed by thioredoxin reductase (NADPH): trxB.
